# S1pr3
Organism: Mus musculus (translated from human by orthology)
Evidence: text mining, prediction, high-throughput screens or automatic expansion of pathway diagrams; not curated as such by hand
Identifier: Q9Z0U9
Protein name: Sphingosine 1-phosphate receptor 3

Text-mined or predicted regulation:
1. Transcription factors without a cited paper, each regulates transcription of S1pr3: Ctcf, E2f1, Egr1, Esr1, Ets1, Fos, Foxa1, Gata2, Hnf4a, Runx1, Stat1, Tfap2c, Tp53 [PAZAR, DoRothEA confidence D]